A KEGG organism pathway
Organism: Neisseria shayeganii (Prokaryotes > Bacteria > Betaproteobacteria > Neisseria)
Projected from a reference pathway through KEGG orthologs, so not all of it need apply to this organism.

[Reactions]
D-Glucose 1-phosphate => UDP-glucose. UTP + D-Glucose 1-phosphate <=> Diphosphate + UDP-glucose (R00289, EC 2.7.7.9). Catalysed by UTP--glucose-1-phosphate uridylyltransferase: galU (H3L94_10425).
D-Glucose 1-phosphate <=> D-Glucose 6-phosphate (R08639, EC 5.4.2.2). Catalysed by phosphomannomutase / phosphoglucomutase: H3L94_06110.
D-Glucose 6-phosphate <=> D-Fructose 6-phosphate (R00771, EC 5.3.1.9). Catalysed by glucose-6-phosphate isomerase: pgi (H3L94_00115).

The pathway described above: Starch and sucrose metabolism - Neisseria shayeganii
KEGG pathway nsg00500
Class: Metabolism > Carbohydrate metabolism
